Lipid metabolism > glycerolipid biosynthesis > phosphatidylserine
Dioscorea dumetorum, MapMan bin assignment (PLAZA 5.0)

Identifier: 5.2.6
Parent bin: Lipid metabolism > glycerolipid biosynthesis
Child terms with annotated genes: Lipid metabolism > glycerolipid biosynthesis > phosphatidylserine > base-exchange pathway (1)

Lipid metabolism > glycerolipid biosynthesis > phosphatidylserine > base-exchange pathway (1):
DDU613G0234
